PpGpp biosynthesis in Streptomyces mesophilus

Class: Purine metabolism. Proteins placed by automatic annotation (unreviewed entries).

Sub-pathway: ppGpp from GTP
Step 1 of 2: GTP diphosphokinase (EC 2.7.6.5). Genes: G6045_04840 (A0A6G4XDT1)
  GTP + ATP = guanosine 3'-diphosphate 5'-triphosphate + AMP [RHEA:22088]
